Organism: Formicincola oecophyllae F3b2, genome GCF_006542395.2 (Alphaproteobacteria); 2 of 11 orthologous groups of one pathway present.

- NrdB, Ribonucleotide reductase beta subunit (COG0208; EC 1.17.4.1): E3E12_RS00335 (WP_141442549.1, 353 aa)
  a 2'-deoxyribonucleoside 5'-diphosphate + [thioredoxin]-disulfide + H2O = a ribonucleoside 5'-diphosphate + [thioredoxin]-dithiol
- NrdA, Ribonucleotide reductase alpha subunit (COG0209; EC 1.17.4.1): E3E12_RS00340 (WP_141443950.1, 649 aa)
  a 2'-deoxyribonucleoside 5'-diphosphate + [thioredoxin]-disulfide + H2O = a ribonucleoside 5'-diphosphate + [thioredoxin]-dithiol
Not found in this genome: Cdd (COG0295), SsnA (COG0402), Upp (COG0035), PyrR (COG2065), Udk (COG0572), DeoA (COG0213), Tdk (COG1435), Udp (COG2820), URH1 (COG1957)

Pathway or system: Pyrimidine salvage.
